Purine biosynthesis in Alkalitalea saponilacus SCBZ-SP2

Genome GCF_002201795.1 (Bacteroidota); 16 of 20 orthologous groups present.

- PurF, Glutamine phosphoribosylpyrophosphate amidotransferase (COG0034; EC 2.4.2.14): CDL62_RS04250 (WP_079558350.1, 637 aa), CDL62_RS16280 (WP_079556768.1, 478 aa)
  5-phospho-beta-D-ribosylamine + L-glutamate + diphosphate = 5-phospho-alpha-D-ribose 1-diphosphate + L-glutamine + H2O
- PurD, Phosphoribosylamine-glycine ligase (COG0151; EC 6.3.4.13): CDL62_RS08750 (WP_079558665.1, 422 aa)
  5-phospho-beta-D-ribosylamine + glycine + ATP = N(1)-(5-phospho-beta-D-ribosyl)glycinamide + ADP + phosphate + H(+)
- PurN, Folate-dependent phosphoribosylglycinamide formyltransferase (COG0299; EC 2.1.2.2): CDL62_RS10955 (WP_079556390.1, 187 aa)
  N(1)-(5-phospho-beta-D-ribosyl)glycinamide + (6R)-10-formyltetrahydrofolate = N(2)-formyl-N(1)-(5-phospho-beta-D-ribosyl)glycinamide + (6S)-5,6,7,8-tetrahydrofolate + H(+)
- PurU, Formyltetrahydrofolate hydrolase (COG0788; EC 3.5.1.10): CDL62_RS04730 (WP_079559043.1, 289 aa)
  (6R)-10-formyltetrahydrofolate + H2O = (6S)-5,6,7,8-tetrahydrofolate + formate + H(+)
- PurL1, Phosphoribosylformylglycinamidine (FGAM) synthase, synthetase domain (COG0046; EC 6.3.5.3): CDL62_RS11835 (WP_079556516.1, 741 aa), CDL62_RS14215 (WP_079558888.1, 1230 aa)
  N(2)-formyl-N(1)-(5-phospho-beta-D-ribosyl)glycinamide + L-glutamine + ATP + H2O = 2-formamido-N(1)-(5-O-phospho-beta-D-ribosyl)acetamidine + L-glutamate + ADP + phosphate + H(+)
- PurL2, Phosphoribosylformylglycinamidine (FGAM) synthase, glutamine amidotransferase domain (COG0047; EC 6.3.5.3): CDL62_RS14215 (WP_079558888.1, 1230 aa)
  N(2)-formyl-N(1)-(5-phospho-beta-D-ribosyl)glycinamide + L-glutamine + ATP + H2O = 2-formamido-N(1)-(5-O-phospho-beta-D-ribosyl)acetamidine + L-glutamate + ADP + phosphate + H(+)
- PurM, Phosphoribosylaminoimidazole (AIR) synthetase (COG0150; EC 6.3.3.1): CDL62_RS02390 (WP_088328839.1, 389 aa)
  2-formamido-N(1)-(5-O-phospho-beta-D-ribosyl)acetamidine + ATP = 5-amino-1-(5-phospho-beta-D-ribosyl)imidazole + ADP + phosphate + H(+)
- PurK, Phosphoribosylaminoimidazole carboxylase (NCAIR synthetase) (COG0026; EC 6.3.4.18): CDL62_RS08790 (WP_079558672.1, 388 aa)
  5-amino-1-(5-phospho-beta-D-ribosyl)imidazole + hydrogencarbonate + ATP = 5-carboxyamino-1-(5-phospho-D-ribosyl)imidazole + ADP + phosphate + 2 H(+)
- PurE, Phosphoribosylcarboxyaminoimidazole (NCAIR) mutase (COG0041; EC 5.4.99.18): CDL62_RS08795 (WP_079558673.1, 163 aa)
  5-carboxyamino-1-(5-phospho-D-ribosyl)imidazole + H(+) = 5-amino-1-(5-phospho-D-ribosyl)imidazole-4-carboxylate
- PurC, Phosphoribosylaminoimidazole-succinocarboxamide (SAICAR) synthase (COG0152; EC 6.3.2.6): CDL62_RS16930 (WP_079556889.1, 317 aa)
  5-amino-1-(5-phospho-D-ribosyl)imidazole-4-carboxylate + L-aspartate + ATP = (2S)-2-[5-amino-1-(5-phospho-beta-D-ribosyl)imidazole-4-carboxamido]succinate + ADP + phosphate + 2 H(+)
- PurB, Adenylosuccinate lyase (COG0015; EC 4.3.2.2): CDL62_RS14420 (WP_079559057.1, 451 aa)
  (1) N(6)-(1,2-dicarboxyethyl)-AMP = fumarate + AMP. (2) (2S)-2-[5-amino-1-(5-phospho-beta-D-ribosyl)imidazole-4-carboxamido]succinate = 5-amino-1-(5-phospho-beta-D-ribosyl)imidazole-4-carboxamide + fumarate
- PurH, Phosphoribosylaminoimidazolecarboxamide formyltransferase (AICAR transformylase) (COG0138; EC 2.1.2.3): CDL62_RS06715 (WP_079556204.1, 507 aa)
  (6R)-10-formyltetrahydrofolate + 5-amino-1-(5-phospho-beta-D-ribosyl)imidazole-4-carboxamide = 5-formamido-1-(5-phospho-D-ribosyl)imidazole-4-carboxamide + (6S)-5,6,7,8-tetrahydrofolate
- PurA, Adenylosuccinate synthase (COG0104; EC 6.3.4.4): CDL62_RS12710 (WP_079556677.1, 419 aa)
  IMP + L-aspartate + GTP = N(6)-(1,2-dicarboxyethyl)-AMP + GDP + phosphate + 2 H(+)
- GuaB, IMP dehydrogenase/GMP reductase (COG0516; EC 1.1.1.205): CDL62_RS01080 (WP_079558158.1, 489 aa)
  IMP + NAD(+) + H2O = XMP + NADH + H(+)
- GuaA1, GMP synthase, glutamine amidotransferase domain (COG0518; EC 6.3.5.2): CDL62_RS17445 (WP_079557893.1, 509 aa), CDL62_RS17940 (WP_079557800.1, 233 aa)
  XMP + L-glutamine + ATP + H2O = GMP + L-glutamate + AMP + diphosphate + 2 H(+)
- GuaA2, GMP synthase, PP-ATPase domain/subunit (COG0519; EC 6.3.5.2): CDL62_RS17445 (WP_079557893.1, 509 aa)
  XMP + L-glutamine + ATP + H2O = GMP + L-glutamate + AMP + diphosphate + 2 H(+)
Not found in this genome: PurT (COG0027), PurS (COG1828), PurP (COG1759), PurO (COG3363)
